Organism: Diaminobutyricimonas aerilata. Proteins placed by automatic annotation (unreviewed entries).

Other members. Genes: efp (CLV46_1864, A0A2M9CK75)

Pathway: polypeptide chain elongation (protein biosynthesis) in Diaminobutyricimonas aerilata.
